A KEGG organism pathway
Organism: Ligilactobacillus agilis (Prokaryotes > Bacteria > Bacilli > Ligilactobacillus)
The steps and any description are KEGG's general ones. This genome's genes are matched to them by orthology.

[Genes]
- BEN83_06780: single-stranded-DNA-specific exonuclease RecJ [K07462; EC 3.1.-.-]
- BEN83_09240: single-stranded DNA-binding protein [K03111]
- BEN83_09260: DNA replication/repair protein RecF [K03629]
- BEN83_03725: DNA repair protein RecO [K03584]
- BEN83_01090: recombination protein RecR [K06187]
- BEN83_06860: recombinase RecA [K03553]
- BEN83_06095: DNA polymerase I [K02335; EC 2.7.7.7]
- BEN83_06420: Holliday junction DNA helicase RuvA [K03550]
- BEN83_06415: Holliday junction DNA helicase RuvB [K03551; EC 5.6.2.4]
- BEN83_06630: ATP-dependent DNA helicase RecG [K03655; EC 5.6.2.4]
- BEN83_00040: hypothetical protein [K03581; EC 3.1.11.5]
- BEN83_05650: exodeoxyribonuclease V subunit alpha [K03581; EC 3.1.11.5]
- BEN83_04335: hypothetical protein [K02337; EC 2.7.7.7]
- polC (BEN83_06520): PolC-type DNA polymerase III [K03763; EC 2.7.7.7]
- BEN83_09270: DNA polymerase III subunit beta [K02338; EC 2.7.7.7]
- BEN83_01080: DNA polymerase III subunit gamma/tau [K02343; EC 2.7.7.7]
- BEN83_05555: DNA polymerase III subunit delta [K02340; EC 2.7.7.7]
- BEN83_01110: DNA polymerase III subunit delta' [K02341; EC 2.7.7.7]
- BEN83_07255: exonuclease [K02342; EC 2.7.7.7]
- BEN83_06685: primosomal protein N' [K04066; EC 5.6.2.4]

The pathway described above: Homologous recombination - Ligilactobacillus agilis
KEGG pathway lagl03440
Class: Genetic Information Processing > Replication and repair
